Wybutosine-tRNA(Phe) biosynthesis in Baudoinia panamericana UAMH 10762

Class: tRNA modification. Proteins placed by automatic annotation (unreviewed entries).

Member: tRNA 4-demethylwyosine synthase (AdoMet-dependent) (EC 4.1.3.44). Genes: BAUCODRAFT_299626 (M2MY98)
  N(1)-methylguanosine(37) in tRNA(Phe) + pyruvate + S-adenosyl-L-methionine = 4-demethylwyosine(37) in tRNA(Phe) + 5'-deoxyadenosine + L-methionine + CO2 + H2O [RHEA:36347]
Member: tRNA(Phe) {7-[3-amino-3-(methoxycarbonyl)propyl]wyosine(37)-N}-methoxycarbonyltransferase (EC 2.3.1.231); tRNA(Phe) [7-(3-amino-3-carboxypropyl)wyosine(37)-O]-methyltransferase (EC 2.1.1.290). Genes: BAUCODRAFT_312084 (M2MZ60)
  7-[(3S)-(3-amino-3-methoxycarbonyl)propyl]wyosine(37) in tRNA(Phe) + S-adenosyl-L-methionine + CO2 = wybutosine(37) in tRNA(Phe) + S-adenosyl-L-homocysteine + 2 H(+) [RHEA:37119]
  7-[(3S)-3-amino-3-carboxypropyl]wyosine(37) in tRNA(Phe) + S-adenosyl-L-methionine = 7-[(3S)-(3-amino-3-methoxycarbonyl)propyl]wyosine(37) in tRNA(Phe) + S-adenosyl-L-homocysteine [RHEA:36903]
